Protein pupylation in Streptomyces chartreusis

Class: Protein modification. Proteins placed by automatic annotation (unreviewed entries).

Other members. Genes: pafA (HUT05_38585, A0A7H8THH2)
